# Ribosome - Pseudomyxococcus hansupus
KEGG pathway mym03010
Organism: Pseudomyxococcus hansupus (Prokaryotes > Bacteria > Myxococcota > Pseudomyxococcus)
The steps and any description are KEGG's general ones. This genome's genes are matched to them by orthology.
Only part of this genome's gene assignments is listed here.
Class: Genetic Information Processing > Translation

[Genes]
* A176_003937: LSU ribosomal protein L1p (L10Ae) [K02863]
* A176_003936: LSU ribosomal protein L10p (P0) [K02864]
* A176_003641: LSU ribosomal protein L16p (L10e) [K02878]
* A176_003315: LSU ribosomal protein L20p [K02887]
* A176_001810: LSU ribosomal protein L25p [K02897]
* A176_000358: LSU ribosomal protein L33p [K02913]
* A176_003625: LSU ribosomal protein L36p [K02919]
* A176_003644: SSU ribosomal protein S19p (S15e) [K02965]
